IMP biosynthesis via de novo pathway in Candidatus Burkholderia verschuerenii

Class: Purine metabolism. Proteins placed by automatic annotation (unreviewed entries).

Sub-pathway: IMP from 5-formamido-1-(5-phospho-D-ribosyl)imidazole-4-carboxamide
Step 1 of 1: IMP cyclohydrolase (EC 3.5.4.10); phosphoribosylaminoimidazolecarboxamide formyltransferase (EC 2.1.2.3). Genes: purH (BVER_05603c, A0A0L0M9C2)
  IMP + H2O = 5-formamido-1-(5-phospho-D-ribosyl)imidazole-4-carboxamide [RHEA:18445]
  (6R)-10-formyltetrahydrofolate + 5-amino-1-(5-phospho-beta-D-ribosyl)imidazole-4-carboxamide = 5-formamido-1-(5-phospho-D-ribosyl)imidazole-4-carboxamide + (6S)-5,6,7,8-tetrahydrofolate [RHEA:22192]

Sub-pathway: N(1)-(5-phospho-D-ribosyl)glycinamide from 5-phospho-alpha-D-ribose 1-diphosphate
Step 1 of 2: amidophosphoribosyltransferase (EC 2.4.2.14). Genes: purF (BVER_03152c, A0A0L0MC58)
  5-phospho-beta-D-ribosylamine + L-glutamate + diphosphate = 5-phospho-alpha-D-ribose 1-diphosphate + L-glutamine + H2O [RHEA:14905]
Step 2 of 2: phosphoribosylamine--glycine ligase (EC 6.3.4.13). Genes: purD (BVER_03924c, A0A0L0M9N4)
  5-phospho-beta-D-ribosylamine + glycine + ATP = N(1)-(5-phospho-beta-D-ribosyl)glycinamide + ADP + phosphate + H(+) [RHEA:17453]

Sub-pathway: N(2)-formyl-N(1)-(5-phospho-D-ribosyl)glycinamide from N(1)-(5-phospho-D-ribosyl)glycinamide (10-formyl THF route)
Step 1 of 1: phosphoribosylglycinamide formyltransferase 1 (EC 2.1.2.2). Genes: purN (BVER_04918c, A0A0L0MDA5)
  N(1)-(5-phospho-beta-D-ribosyl)glycinamide + (6R)-10-formyltetrahydrofolate = N(2)-formyl-N(1)-(5-phospho-beta-D-ribosyl)glycinamide + (6S)-5,6,7,8-tetrahydrofolate + H(+) [RHEA:15053]

Sub-pathway: N(2)-formyl-N(1)-(5-phospho-D-ribosyl)glycinamide from N(1)-(5-phospho-D-ribosyl)glycinamide (formate route)
Step 1 of 1: phosphoribosylglycinamide formyltransferase 2 (EC 6.3.1.21). Genes: purT (BVER_02870c, A0A0L0MAN7)
  N(1)-(5-phospho-beta-D-ribosyl)glycinamide + formate + ATP = N(2)-formyl-N(1)-(5-phospho-beta-D-ribosyl)glycinamide + ADP + phosphate + H(+) [RHEA:24829]

Sub-pathway: 5-amino-1-(5-phospho-D-ribosyl)imidazole from N(2)-formyl-N(1)-(5-phospho-D-ribosyl)glycinamide
Step 1 of 2: phosphoribosylformylglycinamidine synthase (EC 6.3.5.3). Genes: purL (BVER_04911c, A0A0L0MBU7)
  N(2)-formyl-N(1)-(5-phospho-beta-D-ribosyl)glycinamide + L-glutamine + ATP + H2O = 2-formamido-N(1)-(5-O-phospho-beta-D-ribosyl)acetamidine + L-glutamate + ADP + phosphate + H(+) [RHEA:17129]
Step 2 of 2: phosphoribosylformylglycinamidine cyclo-ligase (EC 6.3.3.1). Genes: purM (BVER_01959c, A0A0L0MIP0)
  2-formamido-N(1)-(5-O-phospho-beta-D-ribosyl)acetamidine + ATP = 5-amino-1-(5-phospho-beta-D-ribosyl)imidazole + ADP + phosphate + H(+) [RHEA:23032]

Sub-pathway: 5-amino-1-(5-phospho-D-ribosyl)imidazole-4-carboxylate from 5-amino-1-(5-phospho-D-ribosyl)imidazole (N5-CAIR route)
Step 1 of 2: 5-(carboxyamino)imidazole ribonucleotide synthase (EC 6.3.4.18). Genes: purK (BVER_04123, A0A0L0MG26)
  5-amino-1-(5-phospho-beta-D-ribosyl)imidazole + hydrogencarbonate + ATP = 5-carboxyamino-1-(5-phospho-D-ribosyl)imidazole + ADP + phosphate + 2 H(+) [RHEA:19317]
Step 2 of 2: 5-(carboxyamino)imidazole ribonucleotide mutase (EC 5.4.99.18). Genes: purE (BVER_04122, A0A0L0MG46)
  5-carboxyamino-1-(5-phospho-D-ribosyl)imidazole + H(+) = 5-amino-1-(5-phospho-D-ribosyl)imidazole-4-carboxylate [RHEA:13193]

Sub-pathway: 5-amino-1-(5-phospho-D-ribosyl)imidazole-4-carboxamide from 5-amino-1-(5-phospho-D-ribosyl)imidazole-4-carboxylate
Step 1 of 2: phosphoribosylaminoimidazolesuccinocarboxamide synthase (EC 6.3.2.6). Genes: purC (BVER_04121, A0A0L0MH01)
  5-amino-1-(5-phospho-D-ribosyl)imidazole-4-carboxylate + L-aspartate + ATP = (2S)-2-[5-amino-1-(5-phospho-beta-D-ribosyl)imidazole-4-carboxamido]succinate + ADP + phosphate + 2 H(+) [RHEA:22628]
Step 2 of 2: adenylosuccinate lyase (EC 4.3.2.2). Genes: BVER_03374 (A0A0L0M9L8)
  N(6)-(1,2-dicarboxyethyl)-AMP = fumarate + AMP [RHEA:16853]
  (2S)-2-[5-amino-1-(5-phospho-beta-D-ribosyl)imidazole-4-carboxamido]succinate = 5-amino-1-(5-phospho-beta-D-ribosyl)imidazole-4-carboxamide + fumarate [RHEA:23920]

Sub-pathway: formate from 10-formyl-5,6,7,8-tetrahydrofolate
Step 1 of 1: formyltetrahydrofolate deformylase (EC 3.5.1.10). Genes: purU (BVER_02982, A0A0L0MFJ8)
  (6R)-10-formyltetrahydrofolate + H2O = (6S)-5,6,7,8-tetrahydrofolate + formate + H(+) [RHEA:19833]
